Organism: Peptoniphilus faecalis. Proteins placed by automatic annotation (unreviewed entries).

Sub-pathway: 2-amino-4-hydroxy-6-hydroxymethyl-7,8-dihydropteridine diphosphate from 7,8-dihydroneopterin triphosphate
Step 4 of 4: 2-amino-4-hydroxy-6-hydroxymethyldihydropteridine diphosphokinase (EC 2.7.6.3); dihydroneopterin aldolase (EC 4.1.2.25). Genes: BIV18_05790 (A0A1U7M075)
  6-hydroxymethyl-7,8-dihydropterin + ATP = (7,8-dihydropterin-6-yl)methyl diphosphate + AMP + H(+) [RHEA:11412]
  7,8-dihydroneopterin = 6-hydroxymethyl-7,8-dihydropterin + glycolaldehyde [RHEA:10540]

Sub-pathway: 7,8-dihydrofolate from 2-amino-4-hydroxy-6-hydroxymethyl-7,8-dihydropteridine diphosphate and 4-aminobenzoate
Step 1 of 2: dihydropteroate synthase (EC 2.5.1.15). Genes: BIV18_06685 (A0A1U7M0T6)
  (7,8-dihydropterin-6-yl)methyl diphosphate + 4-aminobenzoate = 7,8-dihydropteroate + diphosphate [RHEA:19949]

Not placed at a step:
Other members. Genes: BIV18_08290 (A0A1U7M1G4)

Pathway: tetrahydrofolate biosynthesis (cofactor biosynthesis) in Peptoniphilus faecalis.
